DTTP biosynthesis in Draconibacterium halophilum

Class: Pyrimidine metabolism. Proteins placed by automatic annotation (unreviewed entries).

Member: thymidylate synthase (EC 2.1.1.45). Genes: thyA (G0Q07_03880, A0A6C0RAY9)
  dUMP + (6R)-5,10-methylene-5,6,7,8-tetrahydrofolate = 7,8-dihydrofolate + dTMP [RHEA:12104]
